Organism: Faecalicoccus pleomorphus. Proteins placed by automatic annotation (unreviewed entries).

Member: ribonucleoside-diphosphate reductase (EC 1.17.4.1). Genes: nrdE (NCTC11087_01603, A0A380LLC8), nrdB (NCTC11087_01604, A0A380LLK4)
  a 2'-deoxyribonucleoside 5'-diphosphate + [thioredoxin]-disulfide + H2O = a ribonucleoside 5'-diphosphate + [thioredoxin]-dithiol [RHEA:23252]

Pathway: DNA replication (genetic information processing) in Faecalicoccus pleomorphus.
